Flp/Tad pili in Palaeococcus pacificus DY20341

Genome GCF_000725425.1 (Euryarchaeota); 2 of 12 orthologous groups present.

- CpaF, Flp/Tad pilus assembly ATPase CpaF/TadA (COG4962): PAP_RS00420 (WP_048164003.1, 610 aa)
- TadC, Flp/Tad pilus assembly platform protein TadC (COG2064): PAP_RS00425 (WP_048164004.1, 354 aa), PAP_RS00430 (WP_048164006.1, 302 aa)
Not found in this genome: CpaA (COG4960), CpaB (COG3745), CpaC (COG4964), CpaE (COG4963), Flp (COG3847), RcpB (COG6008), TadB (COG4965), TadD (COG5010), TadE (COG4961), TadF (COG6007)
